L-tryptophan biosynthesis in Halarchaeum grantii

Class: Amino-acid biosynthesis. Proteins placed by automatic annotation (unreviewed entries).

Sub-pathway: L-tryptophan from chorismate
Step 1 of 5: anthranilate synthase (EC 4.1.3.27). Genes: GCM10009037_13780 (A0A830EWC3), trpE (GCM10009037_07700, A0A830EZY1)
  chorismate + L-glutamine = anthranilate + pyruvate + L-glutamate + H(+) [RHEA:21732]
Step 2 of 5: anthranilate phosphoribosyltransferase (EC 2.4.2.18). Genes: trpD (GCM10009037_07680, A0A830EUP8)
  N-(5-phospho-beta-D-ribosyl)anthranilate + diphosphate = 5-phospho-alpha-D-ribose 1-diphosphate + anthranilate [RHEA:11768]
Step 3 of 5: phosphoribosylanthranilate isomerase (EC 5.3.1.24). Genes: trpF (GCM10009037_07690, A0A830FAA0)
  N-(5-phospho-beta-D-ribosyl)anthranilate = 1-(2-carboxyphenylamino)-1-deoxy-D-ribulose 5-phosphate [RHEA:21540]
Step 4 of 5: indole-3-glycerol-phosphate synthase (EC 4.1.1.48). Genes: trpC (GCM10009037_14780, A0A830EWN6)
  1-(2-carboxyphenylamino)-1-deoxy-D-ribulose 5-phosphate + H(+) = (1S,2R)-1-C-(indol-3-yl)glycerol 3-phosphate + CO2 + H2O [RHEA:23476]
Step 5 of 5: tryptophan synthase (EC 4.2.1.20). Genes: trpA (GCM10009037_14800, A0A830F1S9), trpB (GCM10009037_14790, A0A830FC46)
  (1S,2R)-1-C-(indol-3-yl)glycerol 3-phosphate + L-serine = D-glyceraldehyde 3-phosphate + L-tryptophan + H2O [RHEA:10532]

Not placed at a step:
Member: isochorismate synthase (EC 5.4.4.2). Genes: GCM10009037_01580 (A0A830ESZ0)
  chorismate = isochorismate [RHEA:18985]
